Hexose metabolism in Adhaeribacter swui

Class: Carbohydrate metabolism. Proteins placed by automatic annotation (unreviewed entries).

Member: aldose 1-epimerase (EC 5.1.3.3). Genes: HUW51_06920 (A0A7G7G5N9), HUW51_13745 (A0A7G7G998), HUW51_13960 (A0A7G7G9D6), HUW51_15225 (A0A7G7GA22), HUW51_23145 (A0A7G7GE79)
  alpha-D-glucose = beta-D-glucose [RHEA:10264]
